MapMan bin: Nucleotide metabolism > purines > catabolism
Species: Phyllostachys edulis
Database: MapMan bin assignment (PLAZA 5.0)
Identifier: 6.1.5
Parent bin: Nucleotide metabolism > purines
Child terms with annotated genes: Nucleotide metabolism > purines > catabolism > 5'-nucleotidase (1); Nucleotide metabolism > purines > catabolism > ureidoglycolate amidohydrolase (1); Nucleotide metabolism > purines > catabolism > guanosine deaminase (GSDA) (6); Nucleotide metabolism > purines > catabolism > NSH1-NSH2 nucleoside hydrolase heterodimer (5); Nucleotide metabolism > purines > catabolism > xanthine dehydrogenase (XDH) (1); Nucleotide metabolism > purines > catabolism > urate oxidase (UOX) (2); Nucleotide metabolism > purines > catabolism > S-allantoin synthase (TTL) (1); Nucleotide metabolism > purines > catabolism > allantoinase (3); Nucleotide metabolism > purines > catabolism > allantoate amidohydrolase (AAH) (2); Nucleotide metabolism > purines > catabolism > ureidoglycine aminohydrolase (2)

Nucleotide metabolism > purines > catabolism > 5'-nucleotidase (1):
- PH02Gene23372

Nucleotide metabolism > purines > catabolism > ureidoglycolate amidohydrolase (1):
PH02Gene01154

Nucleotide metabolism > purines > catabolism > guanosine deaminase (GSDA) (6):
- PH02Gene47045
- PH02Gene36962
- PH02Gene17172
- PH02Gene37843
- PH02Gene17171
- PH02Gene47047

Nucleotide metabolism > purines > catabolism > NSH1-NSH2 nucleoside hydrolase heterodimer (5):
- PH02Gene33220
- PH02Gene34488
- PH02Gene37632
- PH02Gene44392
- PH02Gene49712

Nucleotide metabolism > purines > catabolism > xanthine dehydrogenase (XDH) (1):
PH02Gene38869

Nucleotide metabolism > purines > catabolism > urate oxidase (UOX) (2):
PH02Gene15466, PH02Gene38186

Nucleotide metabolism > purines > catabolism > S-allantoin synthase (TTL) (1):
PH02Gene27929

Nucleotide metabolism > purines > catabolism > allantoinase (3):
PH02Gene00293 PH02Gene23693 PH02Gene43767

Nucleotide metabolism > purines > catabolism > allantoate amidohydrolase (AAH) (2):
PH02Gene17459 PH02Gene33300

Nucleotide metabolism > purines > catabolism > ureidoglycine aminohydrolase (2):
- PH02Gene43466
- PH02Gene13110
